Pathway: Glutathione metabolism - Citrobacter amalonaticus Y19
KEGG pathway cama00480
Organism: Citrobacter amalonaticus Y19 (Prokaryotes > Bacteria > Enterobacteria > Citrobacter)
Projected from a reference pathway through KEGG orthologs, so not all of it need apply to this organism.
Class: Metabolism > Metabolism of other amino acids

Glutathione biosynthesis, glutamate => glutathione (module M00118, complete in this genome):
Step 1: L-Glutamate => gamma-L-Glutamyl-L-cysteine. ATP + L-Glutamate + L-Cysteine <=> ADP + Orthophosphate + gamma-L-Glutamyl-L-cysteine (R00894, EC 6.3.2.2). Catalysed by glutamate---cysteine ligase: F384_14630; glutamate---cysteine ligase / carboxylate-amine ligase: F384_02480.
Step 2: gamma-L-Glutamyl-L-cysteine => Glutathione. ATP + gamma-L-Glutamyl-L-cysteine + Glycine <=> ADP + Orthophosphate + Glutathione (R00497, EC 6.3.2.3). Catalysed by glutathione synthase: F384_25885.

Further reactions:
* 5-Oxoproline => L-Glutamate. ATP + 5-Oxoproline + 2 H2O <=> ADP + Orthophosphate + L-Glutamate (R00251, EC 3.5.2.9). Catalysed by 5-oxoprolinase (ATP-hydrolysing) subunit A: F384_03130; 5-oxoprolinase (ATP-hydrolysing) subunit B: F384_03120; 5-oxoprolinase (ATP-hydrolysing) subunit C: F384_03125.
* NADPH + Glutathione disulfide => NADP+ + Glutathione. 2 Glutathione + NADP+ <=> Glutathione disulfide + NADPH + H+ (R00115, EC 1.8.1.7). Catalysed by glutathione reductase (NADPH): F384_19035.
* Glutathione => Glutathione disulfide. Hydrogen peroxide + 2 Glutathione <=> Glutathione disulfide + 2 H2O (R00274, EC 1.11.1.9). Catalysed by glutathione peroxidase: btuE (F384_06090).
* Glutathione => Cys-Gly + L-Glutamate. Glutathione + H2O <=> Cys-Gly + L-Glutamate (R00494, EC 3.4.19.13). Catalysed by gamma-glutamyltranspeptidase / glutathione hydrolase: ggt (F384_18700).
* Cys-Gly => Glycine + L-Cysteine. Cys-Gly + H2O <=> L-Cysteine + Glycine (R00899, EC 3.4.11.1, 3.4.11.2, 3.4.11.23, 3.4.13.-). Catalysed by leucyl aminopeptidase: F384_24585, F384_13730; aminopeptidase N: pepN (F384_04480); dipeptidase D: F384_01220; PepB aminopeptidase: F384_13870.
* Glutathione + L-Amino acid => (5-L-Glutamyl)-L-amino acid + Cys-Gly. Glutathione + L-Amino acid <=> Cys-Gly + (5-L-Glutamyl)-L-amino acid (R01262, EC 2.3.2.2). Catalysed by gamma-glutamyltranspeptidase / glutathione hydrolase: ggt.
* Spermidine + Glutathione => Glutathionylspermidine. ATP + Glutathione + Spermidine <=> ADP + Orthophosphate + Glutathionylspermidine (R01917, EC 6.3.1.8). Catalysed by glutathionylspermidine amidase/synthetase: F384_25290.
* Glutathionylspermidine => Spermidine + Glutathione. Glutathionylspermidine + H2O <=> Glutathione + Spermidine (R01918, EC 3.5.1.78). Catalysed by glutathionylspermidine amidase/synthetase: F384_25290.
* RX + Glutathione => R-S-Glutathione. RX + Glutathione <=> Halide + R-S-Glutathione (R03522, EC 2.5.1.18). Catalysed by glutathione S-transferase: F384_22665, F384_06540, F384_03895, F384_12310.
* R-S-Glutathione => R-S-Cysteinylglycine + L-Glutamate. R-S-Glutathione + H2O <=> R-S-Cysteinylglycine + L-Glutamate (R03916, EC 2.3.2.2). Catalysed by gamma-glutamyltranspeptidase / glutathione hydrolase: ggt.
* R-S-Cysteinylglycine => S-Substituted L-cysteine + Glycine. R-S-Cysteinylglycine + H2O <=> S-Substituted L-cysteine + Glycine (R04951, EC 3.4.11.1, 3.4.11.2, 3.4.11.23, 3.4.13.-). Catalysed by leucyl aminopeptidase: F384_24585, F384_13730; aminopeptidase N: pepN; dipeptidase D: F384_01220; PepB aminopeptidase: F384_13870.
* Glutathione <=> Cys-Gly + 5-Oxoproline (R11861, EC 4.3.2.7). Catalysed by glutathione-specific gamma-glutamylcyclotransferase: F384_08285.
* NADP+ => NADPH. Isocitrate + NADP+ <=> 2-Oxoglutarate + CO2 + NADPH + H+ (R00267, EC 1.1.1.42). Catalysed by isocitrate dehydrogenase: F384_05630.
* NADP+ => NADPH. 6-Phospho-D-gluconate + NADP+ <=> D-Ribulose 5-phosphate + CO2 + NADPH + H+ (R01528, EC 1.1.1.44). Catalysed by 6-phosphogluconate dehydrogenase: F384_10930.
* NADP+ => NADPH. beta-D-Glucose 6-phosphate + NADP+ <=> D-Glucono-1,5-lactone 6-phosphate + NADPH + H+ (R02736, EC 1.1.1.363, 1.1.1.49). Catalysed by glucose-6-phosphate 1-dehydrogenase: F384_08945.
* L-Ornithine => Putrescine. L-Ornithine <=> Putrescine + CO2 (R00670, EC 4.1.1.17). Catalysed by ornithine decarboxylase: F384_25795, F384_03065.

Modules complete in this genome:
* Glutathione biosynthesis, glutamate => glutathione (M00118)
